Organism: Buphagus erythrorhynchus. Proteins placed by automatic annotation (unreviewed entries).

Sub-pathway: glutathione from L-cysteine and L-glutamate
Step 1 of 2: glutamate--cysteine ligase (EC 6.3.2.2). Genes: Gclc (BUPERY_R01025, A0A7L3H479)
  L-cysteine + L-glutamate + ATP = gamma-L-glutamyl-L-cysteine + ADP + phosphate + H(+) [RHEA:13285]

Not placed at a step:
Other members. Genes: Gclm (BUPERY_R05072, A0A7L3H307)

Pathway: glutathione biosynthesis (sulfur metabolism) in Buphagus erythrorhynchus.
